Cornified envelope formation - Emydura macquarii macquarii (eastern short-necked turtle)
KEGG pathway emq04382
Organism: Emydura macquarii macquarii (eastern short-necked turtle) (Eukaryotes > Animals > Reptiles > Testudines)
Derived from the reference map by orthology, which does not show that the pathway is active here.
Only part of this genome's gene assignments is listed here.
Class: Organismal Systems > Development and regeneration

Genes:
* GBA1 (137147252): glucosylceramidase [K01201; EC 3.2.1.45]
* 137147253: glucosylceramidase [K01201; EC 3.2.1.45]
* FURIN (137157972): furin [K01349; EC 3.4.21.75]
* CAPN1 (137150210): calpain-1 [K01367; EC 3.4.22.52]
* CAPN11 (137164132): calpain-1 [K01367; EC 3.4.22.52]
* HAL (137160855): histidine ammonia-lyase [K01745; EC 4.3.1.3]
* PPP2R1A (137152267): serine/threonine-protein phosphatase 2A regulatory subunit A [K03456]
* PPP2R2D (137143604): serine/threonine-protein phosphatase 2A regulatory subunit B [K04354]
* PPP2R2A (137150057): serine/threonine-protein phosphatase 2A regulatory subunit B [K04354]
* PPP2R2C (137158610): serine/threonine-protein phosphatase 2A regulatory subunit B [K04354]
* PPP2R2B (137165219): serine/threonine-protein phosphatase 2A regulatory subunit B [K04354]
* PPP2CB (137158934): serine/threonine-protein phosphatase 2A catalytic subunit [K04382; EC 3.1.3.16]
* 137164789: caspase 14 [K04401; EC 3.4.22.-]
* KDSR (137166266): 3-dehydrosphinganine reductase [K04708; EC 1.1.1.102]
* 137160925: occludin [K06088]
* OCLN (137166956): occludin [K06088]
* COL4A6 (137153139): collagen type IV alpha [K06237]
* COL4A5 (137153140): collagen type IV alpha [K06237]
* COL4A3 (137161740): collagen type IV alpha [K06237]
* COL4A4 (137162116): collagen type IV alpha [K06237]
* COL4A2 (137163456): collagen type IV alpha [K06237]
* COL4A1 (137163457): collagen type IV alpha [K06237]
* LAMA3 (137152052): laminin, alpha 3/5 [K06240]
* LAMA5 (137157026): laminin, alpha 3/5 [K06240]
* LAMB3 (137160307): laminin, beta 3 [K06244]
* LAMC2 (137144679): laminin, gamma 2 [K06246]
* ITGA6 (137153646): integrin alpha 6 [K06485]
* ITGB4 (137152712): integrin beta 4 [K06525]
* ST14 (137163646): suppressor of tumorigenicity protein 14 [K08670; EC 3.4.21.109]
* EPHX2 (137142074): soluble epoxide hydrolase / lipid-phosphate phosphatase [K08726; EC 3.3.2.10, 3.1.3.76]
* 137154698: soluble epoxide hydrolase / lipid-phosphate phosphatase [K08726; EC 3.3.2.10, 3.1.3.76]
* SLC27A4 (137148895): solute carrier family 27 (fatty acid transporter), member 1/4 [K08745; EC 6.2.1.-]
* SLC27A1 (137161417): solute carrier family 27 (fatty acid transporter), member 1/4 [K08745; EC 6.2.1.-]
* JUP (137148473): junction plakoglobin [K10056]
* 137141868: elongation of very long chain fatty acids protein 4 [K10249; EC 2.3.1.199]
* ELOVL4 (137143062): elongation of very long chain fatty acids protein 4 [K10249; EC 2.3.1.199]
* DSP (137166561): desmoplakin [K10381]
* EVPL (137152720): envoplakin [K10383]
* PPL (137155167): periplakin [K10386]
* PLEC (137161055): plectin [K10388]
* PPP2R3C (137144001): serine/threonine-protein phosphatase 2A regulatory subunit B'' [K11583]
* PPP2R3A (137147072): serine/threonine-protein phosphatase 2A regulatory subunit B'' [K11583]
* PPP2R3B (137151449): serine/threonine-protein phosphatase 2A regulatory subunit B'' [K11583]
* PPP2R5D (137143239): serine/threonine-protein phosphatase 2A regulatory subunit B' [K11584]
* PPP2R5B (137150190): serine/threonine-protein phosphatase 2A regulatory subunit B' [K11584]
* PPP2R5E (137157571): serine/threonine-protein phosphatase 2A regulatory subunit B' [K11584]
* PPP2R5C (137157642): serine/threonine-protein phosphatase 2A regulatory subunit B' [K11584]
* PPP2R5A (137164265): serine/threonine-protein phosphatase 2A regulatory subunit B' [K11584]
* ABHD5 (137162234): abhydrolase domain-containing protein 5 [K13699; EC 2.3.1.51]
* GBA2 (137149899): non-lysosomal glucosylceramidase [K17108; EC 3.2.1.45]
* EPHX3 (137150647): epoxide hydrolase 3 [K22368; EC 3.3.2.10]
* 137147305: protein S100-A2 [K23759]
* CERS3 (137158059): very-long-chain ceramide synthase / ultra-long-chain ceramide synthase [K24622; EC 2.3.1.297, 2.3.1.298]
* 137149875: small proline-rich protein [K28331]
* KAZN (137165941): kazrin [K28344]
* PKP3 (137148022): plakophilin 3 [K28841]
